AGORA2 Rhodococcus equi 103S: Tyrosine metabolism
Organism: Rhodococcus equi 103S
17 reactions and 51 genes.

reaction | equation | compartment | EC | gene rule | PMID
3, 4-Dihydroxyphenylethyleneglycol:NAD+ Oxidoreductase | 3,4-Dihydroxymandelaldehyde + H+ + NADH ⇌ 3,4-Dihydroxyphenylethyleneglycol + NAD+ | cytosol | 1.1.1.1 | REQ_RS15025 or REQ_RS22130 or REQ_RS06600 or WP_013414966.1 or REQ_RS10725 or REQ_RS21610 or WP_013416558.1 or REQ_RS17180 or REQ_RS17690 or REQ_RS04240 or REQ_RS17730 or WP_041674469.1 or WP_013416902.1 or REQ_RS14215 or REQ_RS17970 or REQ_RS18790 or REQ_RS13390 or WP_013414659.1 or WP_013416941.1 or WP_005512597.1 or WP_037085296.1 or REQ_RS21170 or WP_005512363.1 or WP_041674470.1 | -
4- (2-Aminoethyl)-1, 2-Benzenediol:Oxygen Oxidoreductase (Deaminating) (Flavin-Containing) | Dopamine + H2O + O2 → 3,4-Dihydroxyphenylacetaldehyde + Hydrogen peroxide + Ammonium | cytosol | 1.4.3.21, 1.4.3.4, 1.4.9.2, 1.4.99.4 | WP_013415659.1 or WP_041674529.1 | -
5-Carboxy-2-oxohept-3-enedioate carboxy-lyase | 5-Carboxy-2-oxohept-3-enedioate + H+ ⇌ 2-Oxohept-3-ene-1,7-dioate + CO2 | cytosol | - | REQ_RS07170 | -
2-hydroxyhepta-2,4-diene-1,7-dioate isomerase | 2-Hydroxyhepta-2-4-dienedioate ⇌ 2-Oxohept-3-ene-1,7-dioate | cytosol | 4.1.1.68 | WP_013416607.1 or REQ_RS15400 | -
5 carboxy 2 oxohept 3 enedioate decarboxylation | 5-Carboxy-2-oxohept-3-enedioate + H+ → 2-Hydroxyhepta-2-4-dienedioate + CO2 | cytosol | 4.1.1.68 | REQ_RS15400 or REQ_RS07170 | -
Arogenate dehydrogenase (NAD+) | L-Arogenate + NAD+ ⇌ CO2 + NADH + L-tyrosine | cytosol | 1.3.1.43 | 685727.3.296_22.peg | -
Arogenate dehydrogenase (NADP+) | L-Arogenate + NADP+ ⇌ CO2 + NADPH + L-tyrosine | cytosol | 1.3.1.78 | REQ_RS01465 | -
Tyrosine Transaminase | 2-Oxoglutarate + L-tyrosine ⇌ 3-(4-hydroxyphenyl)pyruvate + L-glutamate | cytosol | 2.6.1.1, 2.6.1.5, 2.6.1.57, 2.6.1.9 | 685727.3.262_17.peg or 685727.3.2674_20.peg or 685727.3.3415_21.peg or 685727.3.4204_17.peg | -
4-Hydroxyphenylpyruvate:Oxygen Oxidoreductase | 3-(4-hydroxyphenyl)pyruvate + O2 → CO2 + homogentisate | cytosol | 1.13.11.27 | (REQ_RS21865 or WP_013417506.1) or (REQ_RS21865 or WP_013417506.1) | -
Homogentisate:Oxygen 1, 2-Oxidoreductase (Decyclizing) | homogentisate + O2 → 4-maleylacetoacetate + H+ | cytosol | 1.13.11.5 | REQ_RS21665 or WP_013417466.1 | -
Methylamine Oxidase | H2O + methylammonium + O2 → formaldehyde + Hydrogen peroxide + Ammonium | cytosol | 1.4.3.6 | WP_013415659.1 or WP_041674529.1 | -
Methylamine:(acceptor) oxidoreductase (deaminating) | Oxidized ferredoxin + H2O + methylammonium → formaldehyde + Reduced ferredoxin + Ammonium | cytosol | - | REQ_RS22005 | -
3-Maleylpyruvate cis-trans-isomerase | Maleylpyruvate ⇌ 3-Fumarylpyruvate | cytosol | - | WP_005515063.1 | -
PrephenateNADP+ oxidoreductase(decarboxylating) | NADP+ + Prephenate → 3-(4-hydroxyphenyl)pyruvate + CO2 + NADPH | cytosol | 1.3.1.13 | WP_041673778.1 | -
ATP:[protein]-L-tyrosine O-phosphotransferase (receptor-type) | ATP + H+ + Protein tyrosine ⇌ Protein Tyrosine Phosphate + ADP | cytosol | - | WP_041673896.1 or WP_044991375.1 or WP_013415142.1 or WP_013414799.1 or WP_013415513.1 or WP_049799553.1 or WP_005515125.1 or WP_013415104.1 | -
Catechol O-Methyltransferase | S-Adenosyl-L-methionine + Tyramine → N-methyltyraminium + S-Adenosyl-L-homocysteine + H+ | cytosol | 2.1.1.6 | REQ_RS11485 | -
Tyramine:Oxygen Oxidoreductase (Deaminating) (Flavin-Containing) (Cytosol) | H2O + O2 + Tyramine → (4-hydroxyphenyl)acetaldehyde + Hydrogen peroxide + Ammonium | cytosol | 1.4.3.21, 1.4.3.4, 1.4.9.2, 1.4.99.4 | WP_041674529.1 or WP_013415659.1 | -

Genes: REQ_RS15025, REQ_RS22130, REQ_RS06600, WP_013414966.1, REQ_RS10725, REQ_RS21610, WP_013416558.1, REQ_RS17180, REQ_RS17690, REQ_RS04240, REQ_RS17730, WP_041674469.1, WP_013416902.1, REQ_RS14215, REQ_RS17970, REQ_RS18790, REQ_RS13390, WP_013414659.1, WP_013416941.1, WP_005512597.1, WP_037085296.1, REQ_RS21170, WP_005512363.1, WP_041674470.1, REQ_RS21865, WP_013417506.1, WP_013415659.1, WP_041674529.1, REQ_RS07170, REQ_RS15400, REQ_RS21665, WP_013417466.1, WP_013416607.1, 685727.3.296_22.peg, REQ_RS01465, REQ_RS22005, WP_005515063.1, WP_041673778.1, WP_041673896.1, WP_044991375.1, WP_013415142.1, WP_013414799.1, WP_013415513.1, WP_049799553.1, WP_005515125.1, WP_013415104.1, REQ_RS11485, 685727.3.262_17.peg, 685727.3.2674_20.peg, 685727.3.3415_21.peg, 685727.3.4204_17.peg